Sphingolipid metabolism in Naja naja

Class: Lipid metabolism. Proteins placed by automatic annotation (unreviewed entries).

Member: sphingomyelin phosphodiesterase (EC 3.1.4.12). Genes: SMPD3 (A0A8C6XPU6)
  a sphingomyelin + H2O = phosphocholine + an N-acylsphing-4-enine + H(+) [RHEA:19253]
  an N-(acyl)-sphingosylphosphocholine + H2O = an N-acyl-sphingoid base + phosphocholine + H(+) [RHEA:45300]
  1-O-octadecyl-sn-glycero-3-phosphocholine + H2O = 1-O-octadecyl-sn-glycerol + phosphocholine + H(+) [RHEA:39923]
  a sphingosylphosphocholine + H2O = a sphingoid base + phosphocholine + H(+) [RHEA:45296]
  1-hexadecanoyl-sn-glycero-3-phosphocholine + H2O = 1-hexadecanoyl-sn-glycerol + phosphocholine + H(+) [RHEA:41119]
  N-(hexadecanoyl)-sphing-4-enine-1-phosphocholine + H2O = N-hexadecanoylsphing-4-enine + phosphocholine + H(+) [RHEA:45644]
  N-(15Z-tetracosenoyl)sphing-4-enine-1-phosphocholine + H2O = N-(15Z-tetracosenoyl)-sphing-4-enine + phosphocholine + H(+) [RHEA:45320]
  N-(tetracosanoyl)-sphing-4-enine-1-phosphocholine + H2O = N-tetracosanoyl-sphing-4-enine + phosphocholine + H(+) [RHEA:45324]
Member: sphingomyelin phosphodiesterase (EC 3.1.4.12). Genes: ENSNNAG00000002429.1 (A0A8C6VE16)
  a sphingomyelin + H2O = phosphocholine + an N-acylsphing-4-enine + H(+) [RHEA:19253]
  N-(hexadecanoyl)-sphing-4-enine-1-phosphocholine + H2O = N-hexadecanoylsphing-4-enine + phosphocholine + H(+) [RHEA:45644]
Member: ceramidase (EC 3.5.1.23). Genes: ACER3 (A0A8C6XB06), ACER2 (A0A8C6XJI7)
  an N-acylsphing-4-enine + H2O = sphing-4-enine + a fatty acid [RHEA:20856]
  N-(9Z-octadecenoyl)-sphing-4-enine + H2O = sphing-4-enine + (9Z)-octadecenoate [RHEA:41299]
  an N-acylsphinganine + H2O = sphinganine + a fatty acid [RHEA:33551]
Member. Genes: CERS1 (A0A8C6VA48), ENSNNAG00000002600.1 (A0A8C6VD04), CERS5 (A0A8C6VSC3), CERS3 (A0A8C7DXL4)
  sphinganine + octadecanoyl-CoA = N-(octadecanoyl)-sphinganine + CoA + H(+) [RHEA:36547]
Member. Genes: UGCG (A0A8C6XHM9)
  N-(9Z-octadecenoyl)-sphing-4-enine + UDP-alpha-D-xylose = beta-D-xylosyl-(1<->1')-N-(9Z-octadecenoyl)-sphing-4-enine + UDP + H(+) [RHEA:70247]
  UDP-alpha-D-xylose + an N-acylsphing-4-enine = a beta-D-xylosyl-(1<->1')-N-acylsphing-4-enine + UDP + H(+) [RHEA:70243]
Other members. Genes: ENSNNAG00000004936.1 (A0A8C6VJ89), SPTSSB (A0A8C6VPM5), SPTSSA (A0A8C7DV58)
